Pathway: Glycerophospholipid metabolism - Arcanobacterium pinnipediorum
KEGG pathway apii00564
Organism: Arcanobacterium pinnipediorum (Prokaryotes > Bacteria > Actinomycetota > Arcanobacterium)
Genes are placed on KEGG's reference pathway by orthology. The organism may not use every step.
Class: Metabolism > Lipid metabolism

[Reactions]
  Phosphatidate => CDP-diacylglycerol. CTP + Phosphatidate <=> Diphosphate + CDP-diacylglycerol (R01799, EC 2.7.7.41). Catalysed by phosphatidate cytidylyltransferase: NG665_02995.
  sn-Glycero-3-phosphocholine => sn-Glycerol 3-phosphate + Choline. sn-Glycero-3-phosphocholine + H2O <=> Choline + sn-Glycerol 3-phosphate (R01030, EC 3.1.4.46). Catalysed by glycerophosphoryl diester phosphodiesterase: NG665_00180, NG665_01540.
  1-Acyl-sn-glycerol 3-phosphate => Phosphatidate. Phosphatidate + CoA <=> 1-Acyl-sn-glycerol 3-phosphate + Acyl-CoA (R02241, EC 2.3.1.51). Catalysed by 1-acyl-sn-glycerol-3-phosphate acyltransferase: NG665_07715.
  sn-Glycerol 3-phosphate <=> Glycerone phosphate. sn-Glycerol 3-phosphate + FAD <=> Glycerone phosphate + FADH2 (R00848, EC 1.1.5.3). Catalysed by glycerol-3-phosphate dehydrogenase: glpA (NG665_01140); glycerol-3-phosphate dehydrogenase subunit B: glpB (NG665_01135); glycerol-3-phosphate dehydrogenase subunit C: NG665_01130.
  sn-Glycero-3-phosphoethanolamine => Ethanolamine + sn-Glycerol 3-phosphate. sn-Glycero-3-phosphoethanolamine + H2O <=> Ethanolamine + sn-Glycerol 3-phosphate (R01470, EC 3.1.4.46). Catalysed by glycerophosphoryl diester phosphodiesterase: NG665_00180, NG665_01540.
  CDP-diacylglycerol => Phosphatidylglycerophosphate. CDP-diacylglycerol + sn-Glycerol 3-phosphate <=> CMP + Phosphatidylglycerophosphate (R01801, EC 2.7.8.5). Catalysed by CDP-diacylglycerol---glycerol-3-phosphate 3-phosphatidyltransferase: pgsA (NG665_03240).
  Phosphatidylglycerol => Cardiolipin. 2 Phosphatidylglycerol <=> Cardiolipin + Glycerol (R07390, EC 2.7.8.-). Catalysed by cardiolipin synthase A/B: NG665_01980.
  CDP-diacylglycerol => Phosphatidylcholine. CDP-diacylglycerol + Choline <=> CMP + Phosphatidylcholine (R05794, EC 2.7.8.24). Catalysed by phosphatidylcholine synthase: NG665_03580.
